Trehalose biosynthesis in Mycobacterium dioxanotrophicus

Class: Glycan biosynthesis. Proteins placed by automatic annotation (unreviewed entries).

Member: trehalose-phosphatase (EC 3.1.3.12). Genes: BTO20_04350 (A0A1Y0BYG5)
  alpha,alpha-trehalose 6-phosphate + H2O = alpha,alpha-trehalose + phosphate [RHEA:23420]
Other members. Genes: BTO20_18000 (A0A1Y0C562)
